CDP-diacylglycerol biosynthesis in Colwellia psychrerythraea 34H

Class: Phospholipid metabolism. Proteins placed by automatic annotation (unreviewed entries).

Sub-pathway: CDP-diacylglycerol from sn-glycerol 3-phosphate
Step 2 of 3: 1-acylglycerol-3-phosphate O-acyltransferase (EC 2.3.1.51). Genes: plsC (CPS_1016, Q487K0)
  a 1-acyl-sn-glycero-3-phosphate + an acyl-CoA = a 1,2-diacyl-sn-glycero-3-phosphate + CoA [RHEA:19709]
Step 3 of 3: phosphatidate cytidylyltransferase (EC 2.7.7.41). Genes: cdsA (CPS_1558, Q485G5)
  a 1,2-diacyl-sn-glycero-3-phosphate + CTP + H(+) = a CDP-1,2-diacyl-sn-glycerol + diphosphate [RHEA:16229]
